Organism: Triticum aestivum
Source: PlantRegMap (part 1 of 2)

Genes with the motif in their promoter (1594):
EPlTAEG00000000018, EPlTAEG00000000058, EPlTAEG00000000164, EPlTAEG00000000223, EPlTAEG00000000278, EPlTAEG00000000300, EPlTAEG00000000443, EPlTAEG00000000510, EPlTAEG00000000628, EPlTAEG00000000655, EPlTAEG00000000726, EPlTAEG00000000748, EPlTAEG00000000820, EPlTAEG00000000824, EPlTAEG00000000885, EPlTAEG00000000995, EPlTAEG00000001046, EPlTAEG00000001074, EPlTAEG00000001092, EPlTAEG00000001127, EPlTAEG00000001140, EPlTAEG00000001150, EPlTAEG00000001187, EPlTAEG00000001194, EPlTAEG00000001233,
EPlTAEG00000001307, EPlTAEG00000001467, EPlTAEG00000001474, EPlTAEG00000001514, EPlTAEG00000001536, EPlTAEG00000001542, EPlTAEG00000001575, EPlTAEG00000001603, EPlTAEG00000001748, EPlTAEG00000001769, EPlTAEG00000001793, EPlTAEG00000001870, EPlTAEG00000001875, EPlTAEG00000001897, EPlTAEG00000001943, EPlTAEG00000001950, EPlTAEG00000001971, EPlTAEG00000002006, EPlTAEG00000002012, EPlTAEG00000002067, EPlTAEG00000002087, EPlTAEG00000002219, EPlTAEG00000002289, EPlTAEG00000002328, EPlTAEG00000002347,
EPlTAEG00000002355, EPlTAEG00000002381, EPlTAEG00000002429, EPlTAEG00000002487, EPlTAEG00000002497, EPlTAEG00000002511, EPlTAEG00000002520, EPlTAEG00000002524, EPlTAEG00000002531, EPlTAEG00000002585, EPlTAEG00000002613, EPlTAEG00000002634, EPlTAEG00000002681, EPlTAEG00000002724, EPlTAEG00000002841, EPlTAEG00000002935, EPlTAEG00000003068, EPlTAEG00000003086, EPlTAEG00000003129, EPlTAEG00000003132, EPlTAEG00000003252, EPlTAEG00000003300, EPlTAEG00000003342, EPlTAEG00000003401, EPlTAEG00000003421,
EPlTAEG00000003474, EPlTAEG00000003509, EPlTAEG00000003510, EPlTAEG00000003529, EPlTAEG00000003534, EPlTAEG00000003538, EPlTAEG00000003606, EPlTAEG00000003632, EPlTAEG00000003637, EPlTAEG00000003677, EPlTAEG00000003699, EPlTAEG00000003719, EPlTAEG00000003736, EPlTAEG00000003815, EPlTAEG00000003839, EPlTAEG00000003878, EPlTAEG00000003916, EPlTAEG00000003933, EPlTAEG00000004029, EPlTAEG00000004070, EPlTAEG00000004147, EPlTAEG00000004217, EPlTAEG00000004229, EPlTAEG00000004280, EPlTAEG00000004310,
EPlTAEG00000004376, EPlTAEG00000004379, EPlTAEG00000004391, EPlTAEG00000004406, EPlTAEG00000004429, EPlTAEG00000004447, EPlTAEG00000004588, EPlTAEG00000004592, EPlTAEG00000004743, EPlTAEG00000004751, EPlTAEG00000004758, EPlTAEG00000004768, EPlTAEG00000004781, EPlTAEG00000004788, EPlTAEG00000004825, EPlTAEG00000004872, EPlTAEG00000004896, EPlTAEG00000004984, EPlTAEG00000005024, EPlTAEG00000005068, EPlTAEG00000005260, EPlTAEG00000005383, EPlTAEG00000005420, EPlTAEG00000005531, EPlTAEG00000005538,
EPlTAEG00000005594, EPlTAEG00000005664, EPlTAEG00000005725, EPlTAEG00000005729, EPlTAEG00000005751, EPlTAEG00000005814, EPlTAEG00000005818, EPlTAEG00000005883, EPlTAEG00000005950, EPlTAEG00000006092, EPlTAEG00000006125, EPlTAEG00000006200, EPlTAEG00000006237, EPlTAEG00000006426, EPlTAEG00000006473, EPlTAEG00000006528, EPlTAEG00000006535, EPlTAEG00000006655, EPlTAEG00000006772, EPlTAEG00000006982, EPlTAEG00000007013, EPlTAEG00000007301, EPlTAEG00000007345, EPlTAEG00000007406, EPlTAEG00000007410,
EPlTAEG00000007415, EPlTAEG00000007418, EPlTAEG00000007425, EPlTAEG00000007454, EPlTAEG00000007491, EPlTAEG00000007518, EPlTAEG00000007520, EPlTAEG00000007559, EPlTAEG00000007590, EPlTAEG00000007640, EPlTAEG00000007715, EPlTAEG00000007749, EPlTAEG00000007779, EPlTAEG00000007788, EPlTAEG00000007980, EPlTAEG00000008001, EPlTAEG00000008242, EPlTAEG00000008248, EPlTAEG00000008257, EPlTAEG00000008294, EPlTAEG00000008314, EPlTAEG00000008324, EPlTAEG00000008409, EPlTAEG00000008429, EPlTAEG00000008477,
EPlTAEG00000008510, EPlTAEG00000008520, EPlTAEG00000008545, EPlTAEG00000008592, EPlTAEG00000008612, EPlTAEG00000008677, EPlTAEG00000008680, EPlTAEG00000008802, EPlTAEG00000008812, EPlTAEG00000008821, EPlTAEG00000008861, EPlTAEG00000008877, EPlTAEG00000008906, EPlTAEG00000008996, EPlTAEG00000009003, EPlTAEG00000009026, EPlTAEG00000009051, EPlTAEG00000009082, EPlTAEG00000009200, EPlTAEG00000009260, EPlTAEG00000009261, EPlTAEG00000009273, EPlTAEG00000009338, EPlTAEG00000009381, EPlTAEG00000009472,
EPlTAEG00000009486, EPlTAEG00000009492, EPlTAEG00000009513, EPlTAEG00000009584, EPlTAEG00000009699, EPlTAEG00000009730, EPlTAEG00000010022, EPlTAEG00000010063, EPlTAEG00000010073, EPlTAEG00000010129, TRAES3BF000600020CFD_g, TRAES3BF001100020CFD_g, TRAES3BF001200030CFD_g, TRAES3BF001900050CFD_g, TRAES3BF003800050CFD_g, TRAES3BF006900010CFD_TG, TRAES3BF007300390CFD_g, TRAES3BF007300430CFD_g, TRAES3BF008300030CFD_g, TRAES3BF008500170CFD_g, TRAES3BF008600070CFD_g, TRAES3BF008700050CFD_g, TRAES3BF010400470CFD_g, TRAES3BF012800070CFD_g, TRAES3BF014700060CFD_g,
TRAES3BF018800050CFD_g, TRAES3BF021800200CFD_g, TRAES3BF024700020CFD_g, TRAES3BF027100020CFD_g, TRAES3BF027500030CFD_g, TRAES3BF028400020CFD_g, TRAES3BF030100020CFD_g, TRAES3BF030100110CFD_g, TRAES3BF030200030CFD_g, TRAES3BF030300020CFD_g, TRAES3BF030400090CFD_g, TRAES3BF031600020CFD_g, TRAES3BF031900060CFD_g, TRAES3BF032200020CFD_g, TRAES3BF035900120CFD_g, TRAES3BF036000230CFD_g, TRAES3BF036800040CFD_g, TRAES3BF038600020CFD_g, TRAES3BF040600060CFD_ncg, TRAES3BF041400050CFD_g, TRAES3BF043300010CFD_g, TRAES3BF043500010CFD_g, TRAES3BF044000140CFD_g, TRAES3BF044200030CFD_g, TRAES3BF044200060CFD_TG,
TRAES3BF044200090CFD_TG, TRAES3BF045500130CFD_g, TRAES3BF046700030CFD_g, TRAES3BF048700030CFD_g, TRAES3BF048800090CFD_g, TRAES3BF048900190CFD_g, TRAES3BF054900070CFD_g, TRAES3BF057100010CFD_TG, TRAES3BF060500140CFD_g, TRAES3BF060600070CFD_g, TRAES3BF061100160CFD_g, TRAES3BF061200030CFD_g, TRAES3BF061500020CFD_g, TRAES3BF061500160CFD_g, TRAES3BF061700120CFD_g, TRAES3BF061900010CFD_g, TRAES3BF063000010CFD_g, TRAES3BF063300040CFD_g, TRAES3BF063400100CFD_g, TRAES3BF063500010CFD_g, TRAES3BF064700090CFD_g, TRAES3BF069100030CFD_g, TRAES3BF071200010CFD_g, TRAES3BF072500140CFD_g, TRAES3BF075200070CFD_g,
TRAES3BF077700020CFD_g, TRAES3BF077900050CFD_g, TRAES3BF078700060CFD_g, TRAES3BF085300010CFD_g, TRAES3BF089000030CFD_g, TRAES3BF089500030CFD_g, TRAES3BF089600110CFD_g, TRAES3BF089800050CFD_g, TRAES3BF090300170CFD_g, TRAES3BF091400120CFD_g, TRAES3BF091600080CFD_g, TRAES3BF092100050CFD_g, TRAES3BF098600030CFD_g, TRAES3BF098800040CFD_g, TRAES3BF104800020CFD_TG, TRAES3BF104900040CFD_g, TRAES3BF106100020CFD_g, TRAES3BF106700010CFD_g, TRAES3BF113100040CFD_g, TRAES3BF113300060CFD_TG, TRAES3BF113300120CFD_TG, TRAES3BF113500050CFD_g, TRAES3BF115600070CFD_TG, TRAES3BF115600110CFD_g, TRAES3BF116200180CFD_g,
TRAES3BF116300010CFD_g, TRAES3BF136700010CFD_g, TRAES3BF142600050CFD_g, TRAES3BF168400100CFD_g, TRAES3BF168600080CFD_g, TRAES3BF171700050CFD_g, TRAES3BF265300010CFD_g, TRAES3BF267600020CFD_g, TRAES3BF272100030CFD_g, TRAES3BF279900020CFD_g, TRAES3BF279900030CFD_g, Traes_1AL_0DBA14C6C, Traes_1AL_11D1FC441, Traes_1AL_1D8244B27, Traes_1AL_2A1F22E15, Traes_1AL_2EF5725B5, Traes_1AL_3622CD05C, Traes_1AL_4720305AC, Traes_1AL_50174A304, Traes_1AL_5321917F4, Traes_1AL_5B8FF7FE2, Traes_1AL_6302293E4, Traes_1AL_6C8AFF407, Traes_1AL_7F39C80DD, Traes_1AL_89CDFD092,
Traes_1AL_94E56D120, Traes_1AL_A3B85CAE6, Traes_1AL_A49BE4BBE, Traes_1AL_AC2AC18A0, Traes_1AL_B049D8AA4, Traes_1AL_B23CA03E6, Traes_1AL_B421C28B8, Traes_1AL_B5CB664F1, Traes_1AL_BF82E1ECF, Traes_1AL_C54307C54, Traes_1AL_CE016CC1D, Traes_1AL_D1D3D8571, Traes_1AL_D1E192C9C, Traes_1AL_DEF14D73D, Traes_1AL_E0DDEFE30, Traes_1AL_FC4D5F8FF, Traes_1AL_FCE6B2F00, Traes_1AL_FECAB71D5, Traes_1AL_FFCC35B9C, Traes_1AS_0CA588C4E, Traes_1AS_106ED8AD4, Traes_1AS_15D2F0917, Traes_1AS_24669A518, Traes_1AS_2B7CD7B59, Traes_1AS_3232D5589,
Traes_1AS_34B6145E5, Traes_1AS_4499E3652, Traes_1AS_4C84E88ED, Traes_1AS_56B52DC10, Traes_1AS_5F6AE0420, Traes_1AS_61C82E421, Traes_1AS_7E4692D6B, Traes_1AS_82CA57EDC, Traes_1AS_82F76D0D3, Traes_1AS_9385680A1, Traes_1AS_94E56D120, Traes_1AS_A88B1ED7D, Traes_1AS_A97D04B6E, Traes_1AS_ACBDE9F90, Traes_1AS_BA1FC1B6B, Traes_1AS_BAFF9D0B4, Traes_1AS_C9FF7774B, Traes_1AS_D3FD7FDDE, Traes_1AS_D67B5B3FB, Traes_1AS_DDCFD17E5, Traes_1AS_F61A12118, Traes_1AS_FC4D5F8FF, Traes_1BL_040BAEAF4, Traes_1BL_0F963B20E, Traes_1BL_19461CF60,
Traes_1BL_219B2BB6D, Traes_1BL_25DD5A44D, Traes_1BL_26D8E78C1, Traes_1BL_2B5FBD5D8, Traes_1BL_2F647DC49, Traes_1BL_301F6C93C, Traes_1BL_30664DC1B, Traes_1BL_3BBFCEDC4, Traes_1BL_3EA92CEB0, Traes_1BL_3F5FF1330, Traes_1BL_42AD9343A, Traes_1BL_46D4FF469, Traes_1BL_472CC21B6, Traes_1BL_50723B2C8, Traes_1BL_58770E127, Traes_1BL_59629F72F, Traes_1BL_5AA74C37B, Traes_1BL_5CE6A3954, Traes_1BL_6C10448D7, Traes_1BL_6D643C816, Traes_1BL_709B74768, Traes_1BL_72110F11A, Traes_1BL_722C8BEE9, Traes_1BL_768858CB3, Traes_1BL_7FA3FD19E,
Traes_1BL_85800A502, Traes_1BL_8D7875F34, Traes_1BL_93A9B0AD6, Traes_1BL_9B9351344, Traes_1BL_9F08B6CF1, Traes_1BL_A9A3B8388, Traes_1BL_AB69696C8, Traes_1BL_ADAB22314, Traes_1BL_AF69F4610, Traes_1BL_B8857C721, Traes_1BL_BB3DC8F7C, Traes_1BL_BF3A1FE7A, Traes_1BL_C0641E11A, Traes_1BL_C5CD09285, Traes_1BL_D17D2642E1, Traes_1BL_D471900B8, Traes_1BL_DDA3C6366, Traes_1BL_E1133EA59, Traes_1BL_EF363E2A3, Traes_1BL_F0F995FE3, Traes_1BS_013FE5281, Traes_1BS_131057B0F, Traes_1BS_1B8F9BD00, Traes_1BS_2D842D1D7, Traes_1BS_323E3BCDE,
Traes_1BS_3D15A98F0, Traes_1BS_467F4B4C8, Traes_1BS_55EDD2FE9, Traes_1BS_566CEE7F6, Traes_1BS_7564AC286, Traes_1BS_76843A34A, Traes_1BS_79C5A377B, Traes_1BS_7D6C08B04, Traes_1BS_7FF3019C9, Traes_1BS_88E79D90C, Traes_1BS_90427972B, Traes_1BS_9E7697C11, Traes_1BS_A5F5EE6FC, Traes_1BS_BB2203477, Traes_1BS_C4B727779, Traes_1BS_CC8A2706D, Traes_1BS_D41C8D5CE, Traes_1BS_D4E9A5C57, Traes_1BS_D7D52DFD8, Traes_1BS_D9A5F7D21, Traes_1BS_F1B481DED, Traes_1DL_02539EA4D, Traes_1DL_0991AB2DD, Traes_1DL_0991AB2DD1, Traes_1DL_169F0CBA2,
Traes_1DL_319058D6B, Traes_1DL_3F0E728E0, Traes_1DL_460ACEA6B, Traes_1DL_52160A969, Traes_1DL_6B4DE42DA1, Traes_1DL_6B975E5C4, Traes_1DL_721AB0471, Traes_1DL_721AB04711, Traes_1DL_87EF5F88F, Traes_1DL_8965ABD03, Traes_1DL_8E26AE279, Traes_1DL_979108604, Traes_1DL_AE37F82E6, Traes_1DL_BF298DBEC, Traes_1DL_D76EB8F27, Traes_1DL_DBEF80D56, Traes_1DL_E3D1E91FD, Traes_1DL_EA4169E0A, Traes_1DL_FC4D5F8FF, Traes_1DS_0CE4F46E2, Traes_1DS_17D21307A, Traes_1DS_1EA1BE87E, Traes_1DS_207D8AE77, Traes_1DS_258FBCF88, Traes_1DS_2A6443F45,
Traes_1DS_321E8C254, Traes_1DS_3A3B3B993, Traes_1DS_511B58508, Traes_1DS_624284F1E, Traes_1DS_6F9483CAA, Traes_1DS_6FC05A255, Traes_1DS_77E2F32B0, Traes_1DS_7E7D20DFB, Traes_1DS_8333C4583, Traes_1DS_867DF5FA9, Traes_1DS_88E79D90C, Traes_1DS_8955D8B9A, Traes_1DS_94E56D120, Traes_1DS_9A75013F1, Traes_1DS_A477459F0, Traes_1DS_A682B07CF, Traes_1DS_B42728A0A, Traes_1DS_BB6D580AC, Traes_1DS_D28FA6FF2, Traes_1DS_E10C0BB9A, Traes_1DS_F1A1BFDA2, Traes_1DS_FC4D5F8FF, Traes_1DS_FFD2F60A3, Traes_2AL_024BC34B2, Traes_2AL_05D34681A,
Traes_2AL_091681562, Traes_2AL_0AD4C2794, Traes_2AL_0C4FF568B, Traes_2AL_1792BD8A2, Traes_2AL_1A5AF04E1, Traes_2AL_1B2CC9926, Traes_2AL_1D5B0D55C, Traes_2AL_240AD61B7, Traes_2AL_288FF6EDC, Traes_2AL_2D4100475, Traes_2AL_34A3B95BE, Traes_2AL_3B445E81F, Traes_2AL_3FE5DF00C, Traes_2AL_44F7248E4, Traes_2AL_48ECB9482, Traes_2AL_5453C6F92, Traes_2AL_57BF37A86, Traes_2AL_58214CDDF, Traes_2AL_5AE45E58E, Traes_2AL_5BA7E2623, Traes_2AL_5BFA48C2B, Traes_2AL_62965E28B, Traes_2AL_6915913C8, Traes_2AL_6E2E052F1, Traes_2AL_735F7F6411,
Traes_2AL_783420E8B, Traes_2AL_7BDBA1145, Traes_2AL_7FEF10153, Traes_2AL_807116FE1, Traes_2AL_88E79D90C, Traes_2AL_8CFC7422F, Traes_2AL_94E56D120, Traes_2AL_965DE57EB, Traes_2AL_98E7F4DB7, Traes_2AL_A178D0936, Traes_2AL_A43C311AA, Traes_2AL_BA3CC0116, Traes_2AL_C0ED9E161, Traes_2AL_D80447132, Traes_2AL_DFE14F538, Traes_2AL_E2EB5EF03, Traes_2AL_E3E85F489, Traes_2AL_EE0DE8C1A, Traes_2AL_EE8C3B035, Traes_2AL_EED22DA86, Traes_2AL_EEE83EFB2, Traes_2AL_F6F167BB3, Traes_2AL_FC4D5F8FF, Traes_2AS_131C4C526, Traes_2AS_16E67E15B,
Traes_2AS_28B3FAEB3, Traes_2AS_29CF270C8, Traes_2AS_3EDDFBB19, Traes_2AS_4ACFB257F, Traes_2AS_534751FCA, Traes_2AS_5457F0C9A, Traes_2AS_5983E7FE2, Traes_2AS_5EC2D7F6E, Traes_2AS_621B8FE92, Traes_2AS_707CCA800, Traes_2AS_74C2A5D1F, Traes_2AS_78A7576A9, Traes_2AS_88E79D90C, Traes_2AS_8C5E619C6, Traes_2AS_920959285, Traes_2AS_9C459F3AA, Traes_2AS_9D039310D, Traes_2AS_A36663CEC, Traes_2AS_AB8F65F31, Traes_2AS_BBDB88B17, Traes_2AS_D23AA7200, Traes_2AS_DFFCEB02E, Traes_2AS_E811173D3, Traes_2AS_F18C084C7, Traes_2AS_F245C0344,
Traes_2AS_F33C389E1, Traes_2AS_F6EF14866, Traes_2AS_FC4D5F8FF, Traes_2AS_FFD2F60A3, Traes_2BL_04A78D9C4, Traes_2BL_07A9BD160, Traes_2BL_08FC042C0, Traes_2BL_0E54FF0FE, Traes_2BL_11A381E97, Traes_2BL_1B972CFFE, Traes_2BL_1D68D06FF, Traes_2BL_1FD85D348, Traes_2BL_2CAD0AEBE, Traes_2BL_2F0ECB218, Traes_2BL_300163FDC, Traes_2BL_3038A283A, Traes_2BL_350AC2704, Traes_2BL_465878523, Traes_2BL_4FE7EF03D, Traes_2BL_5252814AB, Traes_2BL_5A6462E28, Traes_2BL_61A2C75A4, Traes_2BL_62C72FA33, Traes_2BL_64884BE951, Traes_2BL_68C0997C0,
Traes_2BL_699DB5420, Traes_2BL_6FFD5A5E0, Traes_2BL_70A2B7D4D, Traes_2BL_7656EC2A1, Traes_2BL_765C03F01, Traes_2BL_7BC3942D6, Traes_2BL_7C50084C9, Traes_2BL_7D0A5C104, Traes_2BL_83CF18165, Traes_2BL_84018B863, Traes_2BL_86F22B368, Traes_2BL_894ADC5CE, Traes_2BL_896681F33, Traes_2BL_8CD63FE77, Traes_2BL_8CFC7422F, Traes_2BL_94E56D120, Traes_2BL_9F687A423, Traes_2BL_A1C801F05, Traes_2BL_A2B17613C, Traes_2BL_A69F6C5DF, Traes_2BL_A7C683674, Traes_2BL_AACE3AEC6, Traes_2BL_B4617BCC1, Traes_2BL_B8DF5016B, Traes_2BL_C0CBE9F76,
Traes_2BL_DB7F83A6A, Traes_2BL_E1C37619B, Traes_2BL_E743F384D, Traes_2BL_EAFC5CF3D, Traes_2BL_EBD28DCC8, Traes_2BL_F581DFEDB, Traes_2BL_F622AFD5A1, Traes_2BL_FC4D5F8FF, Traes_2BL_FC4D5F8FF1, Traes_2BS_100054707, Traes_2BS_16E766694, Traes_2BS_1A1002780, Traes_2BS_2E4E870EF, Traes_2BS_3A775F5F1, Traes_2BS_40AE28747, Traes_2BS_42F9F54AF, Traes_2BS_494F02775, Traes_2BS_4F5812F62, Traes_2BS_58AE8D2F9, Traes_2BS_5B521FD58, Traes_2BS_6DDFE94A7, Traes_2BS_778FD15DC, Traes_2BS_7AEB138EB, Traes_2BS_891EC5836, Traes_2BS_892C6E3FB,
Traes_2BS_8A38F813C, Traes_2BS_93216D5CB, Traes_2BS_94E56D120, Traes_2BS_96B4AD4E3, Traes_2BS_9ACA72065, Traes_2BS_9BC0AED8F, Traes_2BS_9DCC9CC7A, Traes_2BS_A38B19FC1, Traes_2BS_A4DEFEB38, Traes_2BS_A5832F233, Traes_2BS_AA9FB0CC6, Traes_2BS_B1EDFD0BA, Traes_2BS_B9F75B638, Traes_2BS_BD6D5A8EF, Traes_2BS_C847B9ECE, Traes_2BS_CADF482B2, Traes_2BS_E1516AFA5, Traes_2BS_E4D5800DD, Traes_2BS_F0E2A9AEE, Traes_2BS_F0E2A9AEE1, Traes_2BS_F17F78F681, Traes_2BS_F22F02195, Traes_2BS_F3A66CEFB, Traes_2BS_FC4D5F8FF, Traes_2BS_FFD2F60A3,
Traes_2DL_00E4230F1, Traes_2DL_02D415141, Traes_2DL_08F0A802A, Traes_2DL_094D973A4, Traes_2DL_0C5C34696, Traes_2DL_1111EBF63, Traes_2DL_133A62FD7, Traes_2DL_1B1BE4060, Traes_2DL_23C166F16, Traes_2DL_281F2948F, Traes_2DL_28AA009D4, Traes_2DL_2A0301CA3, Traes_2DL_2BD5F1B061, Traes_2DL_2F57AC373, Traes_2DL_327BD39EA, Traes_2DL_393978C30, Traes_2DL_3C1E0538E, Traes_2DL_489577E46, Traes_2DL_4DDB43311, Traes_2DL_56ED5AE04, Traes_2DL_56F288B25, Traes_2DL_5B07E8EA2, Traes_2DL_6411EB0DB, Traes_2DL_6415B2691, Traes_2DL_6BE9A3802,
Traes_2DL_73F565809, Traes_2DL_7781801BE, Traes_2DL_798199645, Traes_2DL_7A2B79BC6, Traes_2DL_852E3318D, Traes_2DL_8C55FD906, Traes_2DL_8FA8EAD51, Traes_2DL_97C3CFF3D, Traes_2DL_9E092E746, Traes_2DL_A84C58DC2, Traes_2DL_AABBD68CA, Traes_2DL_AB596F992, Traes_2DL_B73CAF327, Traes_2DL_B73CAF3271, Traes_2DL_C5DF222F8, Traes_2DL_C8C8B8DA9, Traes_2DL_DB09C847D, Traes_2DL_DBF946197, Traes_2DL_DECB6FBDB, Traes_2DL_EB9860D5B, Traes_2DL_F483F3232, Traes_2DL_F836B678E, Traes_2DL_FC4D5F8FF, Traes_2DL_FC4D5F8FF1, Traes_2DL_FC9F0FF61,
Traes_2DS_06F5DA9AD, Traes_2DS_11AA87593, Traes_2DS_1D262038A, Traes_2DS_1E5F28C76, Traes_2DS_1E5F28C761, Traes_2DS_2B76B0E68, Traes_2DS_2E5286F5D, Traes_2DS_2FECDAD2B, Traes_2DS_3D30B1225, Traes_2DS_48FB7EC2D, Traes_2DS_4FB5FA528, Traes_2DS_5C64D0A42, Traes_2DS_5EDDE822C, Traes_2DS_633206F3C, Traes_2DS_752225DE1, Traes_2DS_867D0797A, Traes_2DS_8A22C4AE7, Traes_2DS_942F31845, Traes_2DS_94E56D120, Traes_2DS_AEECDD04F, Traes_2DS_AF32C840A, Traes_2DS_BDAD5BEBF, Traes_2DS_C8302BE0B, Traes_2DS_EEF33A6AB, Traes_2DS_F06E8D61B,
Traes_3AL_08B0C8C4A, Traes_3AL_09BE40053, Traes_3AL_0ADBF00B9, Traes_3AL_120272E73, Traes_3AL_15DB370B8, Traes_3AL_1B542F920, Traes_3AL_1C4CDD25C, Traes_3AL_241078CDA, Traes_3AL_2BD08DAA6, Traes_3AL_37906AFA0, Traes_3AL_3FB414041, Traes_3AL_4769A72F1, Traes_3AL_4FE8B5395, Traes_3AL_509408B05, Traes_3AL_5101D07B9, Traes_3AL_562E40B1D, Traes_3AL_61D8E92DB, Traes_3AL_6D74A5E54, Traes_3AL_7E1F8AC6D, Traes_3AL_80B1A5369, Traes_3AL_88E79D90C, Traes_3AL_88E79D90C1, Traes_3AL_89A8D8809, Traes_3AL_94E56D120, Traes_3AL_A0EBA1B5F,
Traes_3AL_A4BFD31BA, Traes_3AL_A8B1CC357, Traes_3AL_ABA804B61, Traes_3AL_B8DBDA3BD, Traes_3AL_C448996E3, Traes_3AL_CC0F71D92, Traes_3AL_D0F1998F6, Traes_3AL_D1264E024, Traes_3AL_D1CE0F97E, Traes_3AL_DBED56B67, Traes_3AL_DC4AE8C53, Traes_3AL_E98A62CD4, Traes_3AL_E98A62CD41, Traes_3AL_EF19996B2, Traes_3AL_F9EA53EDC, Traes_3AS_093662B54, Traes_3AS_187E068C9, Traes_3AS_1D8C700AE, Traes_3AS_3625E0379, Traes_3AS_369371CF7, Traes_3AS_39C841C97, Traes_3AS_473083FFE, Traes_3AS_4E21250EA, Traes_3AS_51655E2D6, Traes_3AS_57E3020E7

Regulon: Traes_7DL_ED348696E targets
